Organism: Brassica rapa FPsc
Source: Brapa_FPscCyc table of 20180702 (computationally predicted pathway/genome database)

Reactions in order:
1. ammonium + L-glutamate + ATP => H+ + L-glutamine + ADP + phosphate (EC 6.3.1.2)
   enzyme: glutamine synthetase, encoded by Brara.A02974, Brara.B00664, Brara.B01645, Brara.C03667, Brara.D00814, Brara.D00845, Brara.E02409, Brara.F00427, Brara.G01571, Brara.H00655, Brara.I03608, Brara.J01873
2. 2-oxoglutarate + L-glutamine + 2 reduced ferredoxin [iron-sulfur] cluster + 2 H+ => 2 L-glutamate + 2 oxidized ferredoxin [iron-sulfur] cluster (EC 1.4.7.1)
   enzyme: glutamate synthase (ferredoxin), encoded by Brara.J02768, Brara.D02510, Brara.C02110

Genes (15): Brara.A02974, Brara.B00664, Brara.B01645, Brara.C03667, Brara.D00814, Brara.D00845, Brara.E02409, Brara.F00427, Brara.G01571, Brara.H00655, Brara.I03608, Brara.J01873, Brara.J02768, Brara.D02510, Brara.C02110

This is the pathway ammonia assimilation cycle II

Identifier: PWY-6964
Synonyms: GS/GOGAT pathway
Pathway class: Ammonia Assimilation
Part of: superpathway of ammonia assimilation (plants)
Evidence in the reference record: computational

Summary (from the reference record of this pathway):
The primary nitrogen assimilation routes in photosynthetic eukaryotes and prokaryotes are nitrogen fixation, nitrate assimilation, and ammonia assimilation. Ammonia is liberated by photorespiration, protein and amino acid metabolism, and the breakdown of nitrogen transport compounds. The rate of ammonia generation during photorespiration is about 10 times the rate of nitrate assimilation. The ammonia released from photorespiration is immediately re-assimilated via the ammonia assimilation cycle. The net result of this cycle is the conversion of one molecule of ammonia to one molecule of glutamate at the expense of one ATP molecule. The pathway includes two steps catalyzed by glutamine synthetase (GS) and glutamate synthase (also known as glutamine oxoglutarate aminotansferase or GOGAT), and thus is often referred to as the GS/GOGAT pathway. Two types of GOGAT are known in photosynthetic organisms - NADH-dependent, and ferredoxin-dependent. NADH-GOGAT is found in the nucleus of vascular plants, fungi, and diatoms (see ammonia assimilation cycle I). The ferredoxin-dependent enzyme is only found in Cyanobacteria and photosynthetic eukaryotes (this pathway). An NADPH-dependent version of GOGAT is found in non-photosynthetic bacteria and archaea (see ammonia assimilation cycle III).
